TRNA-queuosine biosynthesis in Lacimicrobium alkaliphilum

Class: tRNA modification. Proteins placed by automatic annotation (unreviewed entries).

Member: preQ1 synthase (EC 1.7.1.13). Genes: queF (AT746_05300, A0A0U3AIB5)
  7-aminomethyl-7-carbaguanine + 2 NADP(+) = 7-cyano-7-carbaguanine + 2 NADPH + 3 H(+) [RHEA:13409]
Member: tRNA-guanosine(34) preQ1 transglycosylase (EC 2.4.2.29). Genes: tgt (AT746_14550, A0A0U2QNY7)
  7-aminomethyl-7-carbaguanine + guanosine(34) in tRNA = 7-aminomethyl-7-carbaguanosine(34) in tRNA + guanine [RHEA:24104]
Member: S-adenosylmethionine:tRNA ribosyltransferase-isomerase (EC 2.4.99.17). Genes: queA (AT746_14555, A0A0U2ZM12)
  7-aminomethyl-7-carbaguanosine(34) in tRNA + S-adenosyl-L-methionine = epoxyqueuosine(34) in tRNA + adenine + L-methionine + 2 H(+) [RHEA:32155]
Member: epoxyqueuosine reductase (EC 1.17.99.6). Genes: queG (AT746_18300, A0A0U3B8Z1)
  epoxyqueuosine(34) in tRNA + AH2 = queuosine(34) in tRNA + A + H2O [RHEA:32159]
